Organism: Prasinoderma coloniale
Source: MapMan bin assignment (PLAZA 5.0)

Plastidial SUF system (9):
PRCOL_00000395 PRCOL_00000501 PRCOL_00000686 PRCOL_00002783 PRCOL_00003470 PRCOL_00003471 PRCOL_00004611 PRCOL_00005187 PRCOL_00006186

Mitochondrial ISC system (13):
PRCOL_00001266, PRCOL_00001319, PRCOL_00001396, PRCOL_00001654, PRCOL_00001962, PRCOL_00002067, PRCOL_00002169, PRCOL_00002203, PRCOL_00004495, PRCOL_00005106, PRCOL_00006387, PRCOL_00006553, PRCOL_00006727

Cytosolic CIA system (5):
PRCOL_00001375, PRCOL_00000051, PRCOL_00001333, PRCOL_00004632, PRCOL_00002502

MapMan bin: Coenzyme metabolism > iron-sulfur cluster assembly machinery
Identifier: 7.11
Parent bin: Coenzyme metabolism
Child terms with annotated genes: Coenzyme metabolism > iron-sulfur cluster assembly machinery > plastidial SUF system (9); Coenzyme metabolism > iron-sulfur cluster assembly machinery > mitochondrial ISC system (13); Coenzyme metabolism > iron-sulfur cluster assembly machinery > cytosolic CIA system (5)
